Organism: Tripterygium wilfordii
Source: MapMan bin assignment (PLAZA 5.0)

Genes assigned to this bin (3):
- TWI31G0479
- TWI74G1422
- TWI77G0632

MapMan bin: Protein biosynthesis > aminoacyl-tRNA synthetase activities > alanine-tRNA ligase
Identifier: 17.2.1
Parent bin: Protein biosynthesis > aminoacyl-tRNA synthetase activities
